Xylene degradation - Solilutibacter oculi
KEGG pathway lue00622
Organism: Solilutibacter oculi (Prokaryotes > Bacteria > other Gammaproteobacteria > Solilutibacter)
The steps and any description are KEGG's general ones. This genome's genes are matched to them by orthology.
Only part of this genome's gene assignments is listed here.
Class: Metabolism > Xenobiotics biodegradation and metabolism

## Reactions
  2-Hydroxy-5-methyl-cis,cis-muconic semialdehyde => 2-Hydroxy-5-methyl-cis,cis-muconate. 2-Hydroxy-5-methyl-cis,cis-muconic semialdehyde + NAD+ + H2O <=> 2-Hydroxy-5-methyl-cis,cis-muconate + NADH + H+ (R05353, EC 1.2.1.85). Catalysed by aminomuconate-semialdehyde/2-hydroxymuconate-6-semialdehyde dehydrogenase: DCD74_03960.
